Carbon fixation in photosynthetic organisms in unclassified Prevotella (metagenomic species pangenome msp_0997)
Subsystem of Gut microbiome atlas model msp_0997, a genome-scale metabolic model of unclassified Prevotella (metagenomic species pangenome msp_0997). It holds 3 reactions.
The model file names no subsystems; reactions are grouped by the subsystem or pathway that their identifiers have in BiGG, VMH, KEGG or MetaCyc, so a group may be only a fragment of its pathway.

1. D-Fructose 6-phosphate:D-glyceraldehyde-3-phosphate glycolaldehyde, EC 2.2.1.1
   D-fructose-6-phosphate + Glyceraldehyde3-phosphate ⇌ D-Xylulose5-phosphate + D-Erythrose4-phosphate  (cytosol)

2. Sedoheptulose 1,7-bisphosphate D-glyceraldehyde-3-phosphate-lyase, EC 4.1.2.13
   Sedoheptulose 1,7-bisphosphate ⇌ Glycerone-phosphate + D-Erythrose4-phosphate  (cytosol)

3. ATP:sedoheptulose 7-phosphate, EC 2.7.1.14
   ATP + Volemulose → ADP + Sedoheptulose7-phosphate  (cytosol)